Prephenate biosynthesis in Syncephalastrum racemosum

Class: Metabolic intermediate biosynthesis. Proteins placed by automatic annotation (unreviewed entries).

Sub-pathway: prephenate from chorismate
Step 1 of 1: chorismate mutase (EC 5.4.99.5). Genes: BCR43DRAFT_483641 (A0A1X2HVL1)
  chorismate = prephenate [RHEA:13897]
Step 1 of 1: chorismate mutase (EC 5.4.99.5); prephenate dehydratase (EC 4.2.1.51). Genes: BCR43DRAFT_471381 (A0A1X2HIK9)
  chorismate = prephenate [RHEA:13897]
  prephenate + H(+) = 3-phenylpyruvate + CO2 + H2O [RHEA:21648]
